Proline degradation in Paraneptunicella aestuarii NBU2194

Genome GCF_019900845.1 (Gammaproteobacteria); 2 of 2 orthologous groups present.

- AdhE, Succinate-semialdehyde dehydrogenase (COG1012; EC 1.2.1.16): KIH87_RS00980 (WP_232359675.1, 459 aa), KIH87_RS04410 (WP_269751483.1, 494 aa), KIH87_RS07950 (WP_232360997.1, 497 aa), KIH87_RS11935 (WP_232358091.1, 682 aa), KIH87_RS13410 (WP_232358371.1, 479 aa), KIH87_RS16935 (WP_232359038.1, 475 aa), KIH87_RS18035 (WP_232359237.1, 489 aa), KIH87_RS18205 (WP_232359270.1, 496 aa)
  (1) succinate semialdehyde + NADP(+) + H2O = succinate + NADPH + 2 H(+). (2) succinate semialdehyde + NAD(+) + H2O = succinate + NADH + 2 H(+)
- PutA, Proline dehydrogenase (COG0506; EC 1.5.5.2): KIH87_RS15635 (WP_232358783.1, 1052 aa)
  L-proline + a quinone = (S)-1-pyrroline-5-carboxylate + a quinol + H(+)
